RNA biosynthesis > organelle machinery > RNA polymerase activities > plastid-encoded RNA polymerase (PEP) complex > essential co-factor components > component PAP6/FLN1
Olea europaea, MapMan bin assignment (PLAZA 5.0)

Identifier: 15.6.1.2.2.6
Parent bin: RNA biosynthesis > organelle machinery > RNA polymerase activities > plastid-encoded RNA polymerase (PEP) complex > essential co-factor components

Genes assigned to this bin (1):
- Oeu004607.1
